UMP biosynthesis via salvage pathway in Ruegeria meonggei

Class: Pyrimidine metabolism. Proteins placed by automatic annotation (unreviewed entries).

Sub-pathway: UMP from uracil
Step 1 of 1: uracil phosphoribosyltransferase (EC 2.4.2.9). Genes: upp (RUM8411_00531, A0A1X6YBQ1)
  UMP + diphosphate = 5-phospho-alpha-D-ribose 1-diphosphate + uracil [RHEA:13017]
